Pantothenate biosynthesis II

Organism: Salvia hispanica
Source: Plant Reactome R-SHI-1119544; GO: pantothenate biosynthetic process (GO:0015940)

Inferred computationally, by protein orthology, from the curated rice pathway; names of forms and residue numbers follow that pathway's proteins.

Parent pathway: Cofactor biosyntheses

Steps in order:

Step 1. Branched-chain amino acid aminotransferase
2OG + L-Val -> KIV + L-Glu
Location: cytosol
Catalysed by: g26018, branched-chain-amino-acid:2-oxoglutarate transaminase activity (EC 2.6.1.42)
Where:
  2OG = 2-oxoglutarate(2-)
  L-Val = L-valine zwitterion
  KIV = 3-methyl-2-oxobutanoate
  L-Glu = L-glutamate(1-)
Follows, from another pathway: dihydroxy-acid dehydratase (in Valine biosynthesis)
Next: step 2

Step 2. 3-methyl-2-oxobutanoate hydroxymethyltransferase
5,10-methylene-THF + KIV + H2O -> 2-dehydropantoate + THF
Location: cytosol
Catalysed by: g5475, 3-methyl-2-oxobutanoate hydroxymethyltransferase activity (EC 2.1.2.11)
Where:
  5,10-methylene-THF = (6R)-5,10-methylenetetrahydrofolic acid
  2-dehydropantoate = 2-dehydropantoic acid
  THF = (6S)-5,6,7,8-tetrahydrofolate(2-)
Next: step 3

Step 3. 2-dehydropantoate 2-reductase
2-dehydropantoate + NADPH + H+ -> L-pantoate + NADP+
Location: cytosol
Catalysed by: g47296, 2-dehydropantoate 2-reductase activity (EC 1.1.1.169)
Where:
  L-pantoate = (R)-pantoate
Next: step 4

Step 4. Pantoate--beta-alanine ligase
L-pantoate + b-Ala + ATP -> PanK + PPi + AMP
Location: cytosol
Catalysed by: g22026, pantoate-beta-alanine ligase activity (EC 6.3.2.1)
Where:
  b-Ala = beta-alanine zwitterion
  PanK = (R)-pantothenate
Leads on, in another pathway, to: Pantothenate kinase (in Pantothenate and coenzyme A biosynthesis III)

Participating genes (4): g22026, g26018, g47296, g5475